Organism: Methanoculleus thermophilus. Proteins placed by automatic annotation (unreviewed entries).

Member: diphthine synthase (EC 2.1.1.98). Genes: dphB (SAMN04488571_11251, A0A1G9C436)
  2-[(3S)-amino-3-carboxypropyl]-L-histidyl-[translation elongation factor 2] + 3 S-adenosyl-L-methionine = diphthine-[translation elongation factor 2] + 3 S-adenosyl-L-homocysteine + 3 H(+) [RHEA:36415]
Member: 2-(3-amino-3-carboxypropyl)histidine synthase (EC 2.5.1.108). Genes: SAMN04488571_101453 (A0A1G8XIH5)
  L-histidyl-[translation elongation factor 2] + S-adenosyl-L-methionine = 2-[(3S)-amino-3-carboxypropyl]-L-histidyl-[translation elongation factor 2] + S-methyl-5'-thioadenosine + H(+) [RHEA:36783]

Pathway: peptidyl-diphthamide biosynthesis (protein modification) in Methanoculleus thermophilus.
